4 hydroxyphenylacetate catabolism in Bacillus alkalinitrilicus DSM 22532
Subsystem of EMBL GEMs Bacillus alkalinitrilicus DSM 22532, a genome-scale metabolic model of Bacillus alkalinitrilicus DSM 22532. It holds 6 reactions and 3 genes.
The model file names no subsystems; reactions are grouped by the subsystem or pathway that their identifiers have in BiGG, VMH, KEGG or MetaCyc, so a group may be only a fragment of its pathway.

1. 4 hydroxyphenylacetate 3 monooxygenase FADH2 (4HOXPACMOF), EC 1.14.14.9
   FADH2 + O2 + 4-Hydroxyphenylacetate -> FAD + H2O + 3-4-Dihydroxyphenylacetate  (cytosol)
   Genes: WP_078429330.1

2. 3 4 dihydroxyphenylacetate 2 3 dioxygenase (DHPDO), EC 1.13.11.15
   O2 + 3-4-Dihydroxyphenylacetate -> H+ + 2-Hydroxy-5-carboxymethylmuconate-Semialdehyde  (cytosol)

3. 4 carboxy 2 hydroxymuconate 6 semialdehyde dehydrogenase (CMCMSAD), EC 1.2.1.60
   H2O + NAD+ + 2-Hydroxy-5-carboxymethylmuconate-Semialdehyde -> 2 H+ + NADH + 5-Carboxymethyl-2-hydroxymuconate  (cytosol)
   Genes: WP_078429321.1

4. 5 carboxymethyl 2 hydroxymuconate delta isomerase (CMHMI), EC 5.3.3.10
   5-Carboxymethyl-2-hydroxymuconate -> 5-Carboxy-2-oxohept-3-enedioate  (cytosol)

5. 5 carboxy 2 oxohept 3 enedioate decarboxylation (OPTCCL)
   H+ + 5-Carboxy-2-oxohept-3-enedioate -> CO2 + 2-Hydroxyhepta-2-4-dienedioate  (cytosol)
   Genes: WP_078429233.1

6. 4 hydroxyphenylacetate 3 monooxygenase nadh (HPA3MO), EC 1.14.14.9
   H+ + NADH + O2 + 4-Hydroxyphenylacetate -> H2O + NAD+ + 3-4-Dihydroxyphenylacetate  (cytosol)
   Genes: WP_078429330.1

Genes: WP_078429330.1, WP_078429321.1, WP_078429233.1